Clusters of the STRING functional association network
Organism: Diploscapter pachys

Galectin-like, and Vacuolar sorting protein 9 (VPS9) domain: WR25_23307 (Galectin); WR25_25791 (Fam20C domain-containing protein); WR25_17336 (Galectin); WR25_12399 (Galectin); WR25_02416 (Galectin); WR25_08761 (Galectin); WR25_24485 (Galectin); WR25_25925 (Galectin); WR25_25926 (Galectin); WR25_12170 (VPS9 domain-containing protein); WR25_00435 (VPS9 domain-containing protein); WR25_04614 (Galectin); WR25_04613 (Uncharacterized protein); WR25_00622 (Uncharacterized protein); WR25_06035 (Galectin); WR25_26829 (Galectin)
Galectin, and Cell chemotaxis: WR25_25791 (Fam20C domain-containing protein); WR25_17336 (Galectin); WR25_12399 (Galectin); WR25_24485 (Galectin); WR25_25925 (Galectin); WR25_25926 (Galectin); WR25_12170 (VPS9 domain-containing protein); WR25_04614 (Galectin); WR25_04613 (Uncharacterized protein); WR25_06035 (Galectin)
Galactoside binding, and Cell chemotaxis: WR25_25791 (Fam20C domain-containing protein); WR25_12399 (Galectin); WR25_24485 (Galectin); WR25_04614 (Galectin); WR25_06035 (Galectin)
Galactoside binding, and Galectin-like: WR25_21555 (Galectin); WR25_05120 (Galectin); WR25_09684 (Peptidase_M13_N domain-containing protein); WR25_21161 (Galectin); WR25_11921 (Galectin)
Mixed, incl. Rho GTPase activation protein, and Negative regulation of Ras protein signal transduction: WR25_09929 (Uncharacterized protein); WR25_04110 (Uncharacterized protein); WR25_04111 (Uncharacterized protein); WR25_23391 (Metalloendopeptidase); WR25_14731 (Uncharacterized protein); WR25_10045 (Uncharacterized protein); WR25_10044 (Rho-GAP domain-containing protein); WR25_10758 (PH domain-containing protein); WR25_25516 (VASP_tetra domain-containing protein); WR25_22484 (Uncharacterized protein); WR25_22483 (Uncharacterized protein); WR25_26525 (PDZ domain-containing protein); WR25_13797 (Uncharacterized protein); WR25_22481 (Ras-GAP domain-containing protein); WR25_26738 (Uncharacterized protein); WR25_26736 (PH domain-containing protein); WR25_03858 (Rho-GAP domain-containing protein); WR25_27029 (SH2 domain-containing protein); WR25_21589 (Uncharacterized protein); WR25_14740 (Uncharacterized protein); WR25_05761 (Rho-GAP domain-containing protein); WR25_01440 (Rho-GAP domain-containing protein); WR25_06697 (Uncharacterized protein); WR25_24141 (WH1 domain-containing protein); WR25_11436 (Uncharacterized protein); WR25_02628 (Rho-GAP domain-containing protein); WR25_21107 (Uncharacterized protein); WR25_21106 (Rho-GAP domain-containing protein); WR25_18326 (Rho-GAP domain-containing protein); WR25_11721 (Uncharacterized protein); WR25_02932 (C2H2-type domain-containing protein); WR25_19114 (Uncharacterized protein); WR25_11394 (PDZ domain-containing protein); WR25_06857 (C2H2-type domain-containing protein); WR25_13211 (Uncharacterized protein); WR25_19359 (Uncharacterized protein); WR25_00635 (Uncharacterized protein); WR25_00632 (PH domain-containing protein); WR25_16146 (Uncharacterized protein); WR25_21140 (FCH domain-containing protein); WR25_21141 (Uncharacterized protein); WR25_12347 (DH domain-containing protein); WR25_12348 (Uncharacterized protein); WR25_16105 (Uncharacterized protein); WR25_00766 (Uncharacterized protein); WR25_10115 (Uncharacterized protein); WR25_00763 (Ras-GAP domain-containing protein); WR25_00764 (C2 domain-containing protein); WR25_00765 (Uncharacterized protein); WR25_00767 (Uncharacterized protein); WR25_04786 (Rho-GAP domain-containing protein); WR25_09458 (Uncharacterized protein); WR25_00294 (Uncharacterized protein); WR25_12074 (Protein kinase domain-containing protein); WR25_25133 (Uncharacterized protein); WR25_25134 (Rho-GAP domain-containing protein); WR25_19234 (Rho-GAP domain-containing protein); WR25_15313 (Uncharacterized protein)
Mixed, incl. Ras GTPase-activating protein, and RAC3 GTPase cycle: WR25_09929 (Uncharacterized protein); WR25_23391 (Metalloendopeptidase); WR25_14731 (Uncharacterized protein); WR25_10045 (Uncharacterized protein); WR25_10044 (Rho-GAP domain-containing protein); WR25_25516 (VASP_tetra domain-containing protein); WR25_22484 (Uncharacterized protein); WR25_22483 (Uncharacterized protein); WR25_13797 (Uncharacterized protein); WR25_22481 (Ras-GAP domain-containing protein); WR25_26738 (Uncharacterized protein); WR25_26736 (PH domain-containing protein); WR25_14740 (Uncharacterized protein); WR25_06697 (Uncharacterized protein); WR25_24141 (WH1 domain-containing protein); WR25_19114 (Uncharacterized protein); WR25_13211 (Uncharacterized protein); WR25_00635 (Uncharacterized protein); WR25_00632 (PH domain-containing protein); WR25_00766 (Uncharacterized protein); WR25_00763 (Ras-GAP domain-containing protein); WR25_00764 (C2 domain-containing protein); WR25_00765 (Uncharacterized protein); WR25_00767 (Uncharacterized protein); WR25_09458 (Uncharacterized protein); WR25_00294 (Uncharacterized protein); WR25_12074 (Protein kinase domain-containing protein); WR25_25133 (Uncharacterized protein); WR25_25134 (Rho-GAP domain-containing protein); WR25_15313 (Uncharacterized protein)
Mixed, incl. Ras GTPase-activating protein, and RHOJ GTPase cycle: WR25_09929 (Uncharacterized protein); WR25_23391 (Metalloendopeptidase); WR25_14731 (Uncharacterized protein); WR25_10045 (Uncharacterized protein); WR25_10044 (Rho-GAP domain-containing protein); WR25_25516 (VASP_tetra domain-containing protein); WR25_22484 (Uncharacterized protein); WR25_22483 (Uncharacterized protein); WR25_13797 (Uncharacterized protein); WR25_22481 (Ras-GAP domain-containing protein); WR25_06697 (Uncharacterized protein); WR25_24141 (WH1 domain-containing protein); WR25_19114 (Uncharacterized protein); WR25_13211 (Uncharacterized protein); WR25_00766 (Uncharacterized protein); WR25_00763 (Ras-GAP domain-containing protein); WR25_00764 (C2 domain-containing protein); WR25_00765 (Uncharacterized protein); WR25_00767 (Uncharacterized protein); WR25_09458 (Uncharacterized protein); WR25_00294 (Uncharacterized protein); WR25_12074 (Protein kinase domain-containing protein); WR25_25133 (Uncharacterized protein); WR25_25134 (Rho-GAP domain-containing protein); WR25_15313 (Uncharacterized protein)
Mixed, incl. Ras GTPase-activating protein, conserved site, and VASP tetramerisation: WR25_09929 (Uncharacterized protein); WR25_23391 (Metalloendopeptidase); WR25_25516 (VASP_tetra domain-containing protein); WR25_22481 (Ras-GAP domain-containing protein); WR25_06697 (Uncharacterized protein); WR25_24141 (WH1 domain-containing protein); WR25_19114 (Uncharacterized protein); WR25_13211 (Uncharacterized protein); WR25_00766 (Uncharacterized protein); WR25_00767 (Uncharacterized protein); WR25_09458 (Uncharacterized protein); WR25_00294 (Uncharacterized protein); WR25_12074 (Protein kinase domain-containing protein)
GTPase-activator protein for Ras-like GTPases, and VASP tetramerisation: WR25_25516 (VASP_tetra domain-containing protein); WR25_22481 (Ras-GAP domain-containing protein); WR25_06697 (Uncharacterized protein); WR25_00294 (Uncharacterized protein); WR25_12074 (Protein kinase domain-containing protein)
RHOJ GTPase cycle, and Negative regulation of Ras protein signal transduction: WR25_14731 (Uncharacterized protein); WR25_22484 (Uncharacterized protein); WR25_22483 (Uncharacterized protein); WR25_25133 (Uncharacterized protein); WR25_25134 (Rho-GAP domain-containing protein)
GRAF family: WR25_26738 (Uncharacterized protein); WR25_26736 (PH domain-containing protein); WR25_14740 (Uncharacterized protein); WR25_00635 (Uncharacterized protein); WR25_00632 (PH domain-containing protein)
Mixed, incl. Rho GTPase-activating protein domain, and Myosin head/neck binding: WR25_26525 (PDZ domain-containing protein); WR25_03858 (Rho-GAP domain-containing protein); WR25_27029 (SH2 domain-containing protein); WR25_21589 (Uncharacterized protein); WR25_05761 (Rho-GAP domain-containing protein); WR25_01440 (Rho-GAP domain-containing protein); WR25_11436 (Uncharacterized protein); WR25_02628 (Rho-GAP domain-containing protein); WR25_21107 (Uncharacterized protein); WR25_21106 (Rho-GAP domain-containing protein); WR25_11721 (Uncharacterized protein); WR25_11394 (PDZ domain-containing protein); WR25_19359 (Uncharacterized protein); WR25_16146 (Uncharacterized protein); WR25_21140 (FCH domain-containing protein); WR25_21141 (Uncharacterized protein); WR25_12347 (DH domain-containing protein); WR25_12348 (Uncharacterized protein); WR25_16105 (Uncharacterized protein); WR25_04786 (Rho-GAP domain-containing protein); WR25_19234 (Rho-GAP domain-containing protein)
Mixed, incl. Negative regulation of smooth muscle contraction, and Myosin head/neck binding: WR25_26525 (PDZ domain-containing protein); WR25_27029 (SH2 domain-containing protein); WR25_21589 (Uncharacterized protein); WR25_05761 (Rho-GAP domain-containing protein); WR25_01440 (Rho-GAP domain-containing protein); WR25_11436 (Uncharacterized protein); WR25_02628 (Rho-GAP domain-containing protein); WR25_21106 (Rho-GAP domain-containing protein); WR25_11394 (PDZ domain-containing protein); WR25_19359 (Uncharacterized protein); WR25_16146 (Uncharacterized protein); WR25_21140 (FCH domain-containing protein); WR25_21141 (Uncharacterized protein)
Mixed, incl. Chimaerin, SH2 domain, and Myosin head/neck binding: WR25_01440 (Rho-GAP domain-containing protein); WR25_11436 (Uncharacterized protein); WR25_02628 (Rho-GAP domain-containing protein); WR25_11394 (PDZ domain-containing protein); WR25_19359 (Uncharacterized protein); WR25_16146 (Uncharacterized protein)
Mixed, incl. Pleckstrin homology domain-containing family G member 5/7, and RhoGAP domain: WR25_03858 (Rho-GAP domain-containing protein); WR25_12347 (DH domain-containing protein); WR25_12348 (Uncharacterized protein); WR25_16105 (Uncharacterized protein); WR25_19234 (Rho-GAP domain-containing protein)
Mixed, incl. Rap1 signalling, and Rap/Ran-GAP domain: WR25_07221 (Rap-GAP domain-containing protein); WR25_07616 (Uncharacterized protein); WR25_07617 (Rap-GAP domain-containing protein); WR25_10059 (Uncharacterized protein); WR25_16993 (Uncharacterized protein); WR25_07193 (PDZ domain-containing protein); WR25_18904 (Uncharacterized protein); WR25_07946 (Uncharacterized protein); WR25_02420 (Rap-GAP domain-containing protein); WR25_02421 (Uncharacterized protein); WR25_25641 (Uncharacterized protein); WR25_06354 (Uncharacterized protein); WR25_08912 (Uncharacterized protein); WR25_17542 (Ras-GEF domain-containing protein); WR25_23381 (Uncharacterized protein); WR25_24179 (Uncharacterized protein); WR25_24180 (Rap-GAP domain-containing protein); WR25_09419 (Rap-GAP domain-containing protein); WR25_27184 (Ras-associating domain-containing protein); WR25_27183 (Uncharacterized protein); WR25_01622 (Uncharacterized protein); WR25_01624 (Cyclic nucleotide-binding domain-containing protein); WR25_21693 (Uncharacterized protein); WR25_21692 (Uncharacterized protein); WR25_22050 (Cyclic nucleotide-binding domain-containing protein); WR25_22052 (Uncharacterized protein); WR25_21831 (Rap-GAP domain-containing protein); WR25_21832 (Uncharacterized protein); WR25_26509 (Uncharacterized protein); WR25_14587 (Uncharacterized protein); WR25_10999 (Ras-associating domain-containing protein); WR25_07471 (Methyltranfer_dom domain-containing protein); WR25_06184 (Methyltranfer_dom domain-containing protein); WR25_21375 (Uncharacterized protein)
Mixed, incl. Rap1 signalling, and Dilute domain: WR25_07221 (Rap-GAP domain-containing protein); WR25_07616 (Uncharacterized protein); WR25_07617 (Rap-GAP domain-containing protein); WR25_10059 (Uncharacterized protein); WR25_16993 (Uncharacterized protein); WR25_07193 (PDZ domain-containing protein); WR25_25641 (Uncharacterized protein); WR25_17542 (Ras-GEF domain-containing protein); WR25_24179 (Uncharacterized protein); WR25_24180 (Rap-GAP domain-containing protein); WR25_09419 (Rap-GAP domain-containing protein); WR25_27184 (Ras-associating domain-containing protein); WR25_27183 (Uncharacterized protein); WR25_01622 (Uncharacterized protein); WR25_01624 (Cyclic nucleotide-binding domain-containing protein); WR25_21693 (Uncharacterized protein); WR25_21692 (Uncharacterized protein); WR25_22050 (Cyclic nucleotide-binding domain-containing protein); WR25_22052 (Uncharacterized protein); WR25_14587 (Uncharacterized protein); WR25_10999 (Ras-associating domain-containing protein); WR25_07471 (Methyltranfer_dom domain-containing protein); WR25_06184 (Methyltranfer_dom domain-containing protein); WR25_21375 (Uncharacterized protein)
Rap1 signalling, and Hormone transport: WR25_07221 (Rap-GAP domain-containing protein); WR25_07617 (Rap-GAP domain-containing protein); WR25_16993 (Uncharacterized protein); WR25_25641 (Uncharacterized protein); WR25_17542 (Ras-GEF domain-containing protein); WR25_24179 (Uncharacterized protein); WR25_24180 (Rap-GAP domain-containing protein); WR25_09419 (Rap-GAP domain-containing protein); WR25_01622 (Uncharacterized protein); WR25_01624 (Cyclic nucleotide-binding domain-containing protein); WR25_22050 (Cyclic nucleotide-binding domain-containing protein); WR25_22052 (Uncharacterized protein); WR25_14587 (Uncharacterized protein); WR25_10999 (Ras-associating domain-containing protein); WR25_07471 (Methyltranfer_dom domain-containing protein); WR25_06184 (Methyltranfer_dom domain-containing protein)
Rap1 signalling, and Small GTPase, Ras-type: WR25_07221 (Rap-GAP domain-containing protein); WR25_07617 (Rap-GAP domain-containing protein); WR25_16993 (Uncharacterized protein); WR25_25641 (Uncharacterized protein); WR25_17542 (Ras-GEF domain-containing protein); WR25_24180 (Rap-GAP domain-containing protein); WR25_09419 (Rap-GAP domain-containing protein); WR25_01622 (Uncharacterized protein); WR25_22052 (Uncharacterized protein); WR25_14587 (Uncharacterized protein); WR25_10999 (Ras-associating domain-containing protein)
Rap1 signalling, and Ras subfamily of RAS small GTPases: WR25_07221 (Rap-GAP domain-containing protein); WR25_16993 (Uncharacterized protein); WR25_24180 (Rap-GAP domain-containing protein); WR25_22052 (Uncharacterized protein); WR25_14587 (Uncharacterized protein); WR25_10999 (Ras-associating domain-containing protein)
Rap1 signalling: WR25_07617 (Rap-GAP domain-containing protein); WR25_25641 (Uncharacterized protein); WR25_17542 (Ras-GEF domain-containing protein); WR25_09419 (Rap-GAP domain-containing protein); WR25_01622 (Uncharacterized protein)
Dilute domain, and FHA domain: WR25_10059 (Uncharacterized protein); WR25_27183 (Uncharacterized protein); WR25_21693 (Uncharacterized protein); WR25_21692 (Uncharacterized protein); WR25_21375 (Uncharacterized protein)
Ral GTPase-activating protein subunit beta, and Surfactant homeostasis: WR25_18904 (Uncharacterized protein); WR25_07946 (Uncharacterized protein); WR25_02420 (Rap-GAP domain-containing protein); WR25_02421 (Uncharacterized protein); WR25_06354 (Uncharacterized protein); WR25_08912 (Uncharacterized protein); WR25_23381 (Uncharacterized protein); WR25_21831 (Rap-GAP domain-containing protein); WR25_21832 (Uncharacterized protein); WR25_26509 (Uncharacterized protein)
Ral GTPase-activating protein subunit beta, and Surfactant homeostasis: WR25_07946 (Uncharacterized protein); WR25_02421 (Uncharacterized protein); WR25_06354 (Uncharacterized protein); WR25_23381 (Uncharacterized protein); WR25_21831 (Rap-GAP domain-containing protein)
Ral GTPase-activating protein subunit beta, and Surfactant homeostasis: WR25_18904 (Uncharacterized protein); WR25_02420 (Rap-GAP domain-containing protein); WR25_08912 (Uncharacterized protein); WR25_21832 (Uncharacterized protein); WR25_26509 (Uncharacterized protein)
Mixed, incl. Cadherin-like superfamily, and Catenin complex: WR25_04001 (Uncharacterized protein); WR25_10032 (Uncharacterized protein); WR25_10061 (Uncharacterized protein); WR25_05309 (Uncharacterized protein); WR25_01348 (Uncharacterized protein); WR25_01349 (Uncharacterized protein); WR25_20416 (Uncharacterized protein); WR25_20837 (Uncharacterized protein); WR25_01666 (MFS domain-containing protein); WR25_27230 (Uncharacterized protein); WR25_01711 (Uncharacterized protein); WR25_01712 (Uncharacterized protein); WR25_01065 (Uncharacterized protein); WR25_01067 (Uncharacterized protein); WR25_22536 (Uncharacterized protein); WR25_09741 (Uncharacterized protein); WR25_02563 (Uncharacterized protein); WR25_12231 (Uncharacterized protein); WR25_08749 (Peptidase M12B domain-containing protein); WR25_24544 (Uncharacterized protein); WR25_11344 (Uncharacterized protein); WR25_11725 (Uncharacterized protein); WR25_21305 (Uncharacterized protein); WR25_05648 (Uncharacterized protein); WR25_14013 (Uncharacterized protein); WR25_13582 (Uncharacterized protein); WR25_10385 (Uncharacterized protein); WR25_15595 (Uncharacterized protein); WR25_22657 (Uncharacterized protein); WR25_22655 (Uncharacterized protein); WR25_22656 (Uncharacterized protein); WR25_16722 (Uncharacterized protein); WR25_22271 (Uncharacterized protein); WR25_22270 (Uncharacterized protein); WR25_07065 (Uncharacterized protein); WR25_24727 (MFS domain-containing protein); WR25_26627 (Uncharacterized protein); WR25_21179 (Uncharacterized protein); WR25_21178 (Uncharacterized protein); WR25_25502 (Uncharacterized protein); WR25_21176 (Uncharacterized protein); WR25_25500 (Uncharacterized protein); WR25_20164 (Uncharacterized protein); WR25_18285 (Uncharacterized protein); WR25_04519 (Uncharacterized protein); WR25_10256 (MFS domain-containing protein); WR25_14390 (Peptidase M12B domain-containing protein); WR25_07990 (Uncharacterized protein); WR25_07991 (Uncharacterized protein); WR25_06020 (Uncharacterized protein); WR25_13141 (Uncharacterized protein); WR25_16681 (Uncharacterized protein); WR25_16682 (Uncharacterized protein); WR25_16684 (Uncharacterized protein); WR25_06619 (Uncharacterized protein); WR25_25146 (Uncharacterized protein)
Mixed, incl. Cadherin-like superfamily, and Catenin complex: WR25_04001 (Uncharacterized protein); WR25_10061 (Uncharacterized protein); WR25_05309 (Uncharacterized protein); WR25_01348 (Uncharacterized protein); WR25_01349 (Uncharacterized protein); WR25_27230 (Uncharacterized protein); WR25_01711 (Uncharacterized protein); WR25_01712 (Uncharacterized protein); WR25_01067 (Uncharacterized protein); WR25_09741 (Uncharacterized protein); WR25_02563 (Uncharacterized protein); WR25_12231 (Uncharacterized protein); WR25_08749 (Peptidase M12B domain-containing protein); WR25_24544 (Uncharacterized protein); WR25_11344 (Uncharacterized protein); WR25_11725 (Uncharacterized protein); WR25_21305 (Uncharacterized protein); WR25_14013 (Uncharacterized protein); WR25_13582 (Uncharacterized protein); WR25_10385 (Uncharacterized protein); WR25_15595 (Uncharacterized protein); WR25_22657 (Uncharacterized protein); WR25_22655 (Uncharacterized protein); WR25_22656 (Uncharacterized protein); WR25_16722 (Uncharacterized protein); WR25_22271 (Uncharacterized protein); WR25_22270 (Uncharacterized protein); WR25_07065 (Uncharacterized protein); WR25_26627 (Uncharacterized protein); WR25_21179 (Uncharacterized protein); WR25_21178 (Uncharacterized protein); WR25_25502 (Uncharacterized protein); WR25_21176 (Uncharacterized protein); WR25_25500 (Uncharacterized protein); WR25_20164 (Uncharacterized protein); WR25_18285 (Uncharacterized protein); WR25_04519 (Uncharacterized protein); WR25_14390 (Peptidase M12B domain-containing protein); WR25_07990 (Uncharacterized protein); WR25_07991 (Uncharacterized protein); WR25_06020 (Uncharacterized protein); WR25_13141 (Uncharacterized protein); WR25_16681 (Uncharacterized protein); WR25_16682 (Uncharacterized protein); WR25_16684 (Uncharacterized protein); WR25_06619 (Uncharacterized protein); WR25_25146 (Uncharacterized protein)
Mixed, incl. Cadherin-like, and Catenin complex: WR25_04001 (Uncharacterized protein); WR25_05309 (Uncharacterized protein); WR25_01348 (Uncharacterized protein); WR25_01349 (Uncharacterized protein); WR25_27230 (Uncharacterized protein); WR25_01711 (Uncharacterized protein); WR25_01712 (Uncharacterized protein); WR25_01067 (Uncharacterized protein); WR25_09741 (Uncharacterized protein); WR25_02563 (Uncharacterized protein); WR25_12231 (Uncharacterized protein); WR25_08749 (Peptidase M12B domain-containing protein); WR25_24544 (Uncharacterized protein); WR25_11344 (Uncharacterized protein); WR25_11725 (Uncharacterized protein); WR25_21305 (Uncharacterized protein); WR25_14013 (Uncharacterized protein); WR25_13582 (Uncharacterized protein); WR25_10385 (Uncharacterized protein); WR25_22657 (Uncharacterized protein); WR25_22655 (Uncharacterized protein); WR25_22656 (Uncharacterized protein); WR25_22271 (Uncharacterized protein); WR25_22270 (Uncharacterized protein); WR25_07065 (Uncharacterized protein); WR25_26627 (Uncharacterized protein); WR25_21179 (Uncharacterized protein); WR25_21178 (Uncharacterized protein); WR25_25502 (Uncharacterized protein); WR25_21176 (Uncharacterized protein); WR25_25500 (Uncharacterized protein); WR25_20164 (Uncharacterized protein); WR25_18285 (Uncharacterized protein); WR25_14390 (Peptidase M12B domain-containing protein); WR25_07991 (Uncharacterized protein); WR25_13141 (Uncharacterized protein); WR25_06619 (Uncharacterized protein)
Cadherin-like, and Catenin complex: WR25_04001 (Uncharacterized protein); WR25_05309 (Uncharacterized protein); WR25_01348 (Uncharacterized protein); WR25_01349 (Uncharacterized protein); WR25_27230 (Uncharacterized protein); WR25_01711 (Uncharacterized protein); WR25_01712 (Uncharacterized protein); WR25_01067 (Uncharacterized protein); WR25_09741 (Uncharacterized protein); WR25_12231 (Uncharacterized protein); WR25_24544 (Uncharacterized protein); WR25_11344 (Uncharacterized protein); WR25_21305 (Uncharacterized protein); WR25_14013 (Uncharacterized protein); WR25_13582 (Uncharacterized protein); WR25_10385 (Uncharacterized protein); WR25_22657 (Uncharacterized protein); WR25_22655 (Uncharacterized protein); WR25_22271 (Uncharacterized protein); WR25_22270 (Uncharacterized protein); WR25_07065 (Uncharacterized protein); WR25_26627 (Uncharacterized protein); WR25_21179 (Uncharacterized protein); WR25_21178 (Uncharacterized protein); WR25_25502 (Uncharacterized protein); WR25_21176 (Uncharacterized protein); WR25_25500 (Uncharacterized protein); WR25_20164 (Uncharacterized protein); WR25_07991 (Uncharacterized protein); WR25_13141 (Uncharacterized protein); WR25_06619 (Uncharacterized protein)
Cadherin conserved site, and Catenin complex: WR25_04001 (Uncharacterized protein); WR25_05309 (Uncharacterized protein); WR25_01348 (Uncharacterized protein); WR25_01349 (Uncharacterized protein); WR25_01711 (Uncharacterized protein); WR25_01712 (Uncharacterized protein); WR25_11344 (Uncharacterized protein); WR25_14013 (Uncharacterized protein); WR25_13582 (Uncharacterized protein); WR25_10385 (Uncharacterized protein); WR25_22271 (Uncharacterized protein); WR25_22270 (Uncharacterized protein); WR25_07065 (Uncharacterized protein); WR25_26627 (Uncharacterized protein); WR25_21179 (Uncharacterized protein); WR25_21178 (Uncharacterized protein); WR25_25502 (Uncharacterized protein); WR25_21176 (Uncharacterized protein); WR25_25500 (Uncharacterized protein); WR25_20164 (Uncharacterized protein); WR25_07991 (Uncharacterized protein); WR25_13141 (Uncharacterized protein); WR25_06619 (Uncharacterized protein)
Cadherin conserved site, and Catenin complex: WR25_05309 (Uncharacterized protein); WR25_01348 (Uncharacterized protein); WR25_01349 (Uncharacterized protein); WR25_01712 (Uncharacterized protein); WR25_11344 (Uncharacterized protein); WR25_13582 (Uncharacterized protein); WR25_10385 (Uncharacterized protein); WR25_22270 (Uncharacterized protein); WR25_07065 (Uncharacterized protein); WR25_26627 (Uncharacterized protein); WR25_21179 (Uncharacterized protein); WR25_21178 (Uncharacterized protein); WR25_25502 (Uncharacterized protein); WR25_25500 (Uncharacterized protein); WR25_20164 (Uncharacterized protein); WR25_07991 (Uncharacterized protein); WR25_13141 (Uncharacterized protein); WR25_06619 (Uncharacterized protein)
